Transport, periplasmatic in Brachyspira aalborgi W1 (part 2 of 2)
Subsystem of AGORA2 Brachyspira aalborgi W1, a genome-scale metabolic model of Brachyspira aalborgi W1, version 2.01. It holds 250 reactions.

126. Glycylproline diffusion extracellular to periplasm
   Glycylproline [extracellular space] <-> Glycylproline [periplasm]

127. Glycyl-L-proline transport via ABC system, periplasmatic
   ATP [cytosol] + Glycylproline [periplasm] + Water [cytosol] -> ADP [cytosol] + Glycylproline [cytosol] + proton [cytosol] + hydrogenphosphate [cytosol]

128. Glycyl-L-tyrosine diffusion extracellular to periplasm
   Glycyl-L-tyrosine [extracellular space] <-> Glycyl-L-tyrosine [periplasm]

129. Glycyl-L-tyrosine transport via ABC system, periplasmatic
   ATP [cytosol] + Glycyl-L-tyrosine [periplasm] + Water [cytosol] -> ADP [cytosol] + Glycyl-L-tyrosine [cytosol] + proton [cytosol] + hydrogenphosphate [cytosol]

130. Glycine diffusion extracellular to periplasm
   Glycine [extracellular space] <-> Glycine [periplasm]

131. glycine reversible transport via sodium symport, periplasmatic
   Glycine [periplasm] + Sodium [periplasm] <-> Glycine [cytosol] + Sodium [cytosol]

132. Water diffusion extracellular to periplasm
   Water [extracellular space] <-> Water [periplasm]

133. H2O Transport via Diffusion, periplasmatic
   Water [periplasm] <-> Water [cytosol]

134. hexanesulfonate diffusion extracellular to periplasm
   hexanesulfonate [extracellular space] <-> hexanesulfonate [periplasm]

135. hexanesulfonate transport via ABC system, periplasmatic
   ATP [cytosol] + Water [cytosol] + hexanesulfonate [periplasm] -> ADP [cytosol] + proton [cytosol] + hexanesulfonate [cytosol] + hydrogenphosphate [cytosol]

136. Mercury (Hg+2) ABC transporter, periplasmatic
   ATP [cytosol] + Water [cytosol] + Hg2+ [cytosol] -> ADP [cytosol] + proton [cytosol] + Hg2+ [periplasm] + hydrogenphosphate [cytosol]

137. Hg2+ diffusion extracellular to periplasm
   Hg2+ [extracellular space] <-> Hg2+ [periplasm]

138. Hypoxanthine diffusion extracellular to periplasm
   Hypoxanthine [extracellular space] <-> Hypoxanthine [periplasm]

139. Hypoxanthine Transport, periplasmatic
   Hypoxanthine [periplasm] <-> Hypoxanthine [cytosol]

140. proton diffusion extracellular to periplasm
   proton [extracellular space] <-> proton [periplasm]

141. L-isoleucine diffusion extracellular to periplasm
   L-isoleucine [extracellular space] <-> L-isoleucine [periplasm]

142. L-isoleucine reversible transport via proton symport, periplasmatic
   proton [periplasm] + L-isoleucine [periplasm] <-> proton [cytosol] + L-isoleucine [cytosol]

143. Isethionic acid diffusion extracellular to periplasm
   Isethionic acid [extracellular space] <-> Isethionic acid [periplasm]

144. isethionate transport via ABC system, periplasmatic
   ATP [cytosol] + Water [cytosol] + Isethionic acid [periplasm] -> ADP [cytosol] + proton [cytosol] + Isethionic acid [cytosol] + hydrogenphosphate [cytosol]

145. potassium diffusion extracellular to periplasm
   potassium [extracellular space] <-> potassium [periplasm]

146. potassium transport via uniport reversible (facilitated diffusion), periplasmatic
   potassium [periplasm] <-> potassium [cytosol]

147. potassium proton antiporter irreversible, periplasmatic
   proton [periplasm] + potassium [cytosol] -> proton [cytosol] + potassium [periplasm]

148. Lactose diffusion extracellular to periplasm
   Lactose [extracellular space] <-> Lactose [periplasm]

149. lactose transport via ABC system (import), periplasmatic
   ATP [cytosol] + Water [cytosol] + Lactose [periplasm] -> ADP [cytosol] + proton [cytosol] + Lactose [cytosol] + hydrogenphosphate [cytosol]

150. L-cysteate(1-) diffusion extracellular to periplasm
   L-cysteate(1-) [extracellular space] <-> L-cysteate(1-) [periplasm]

151. L-cysteate transport via ABC system, periplasmatic
   L-cysteate(1-) [periplasm] + ATP [cytosol] + Water [cytosol] -> L-cysteate(1-) [cytosol] + ADP [cytosol] + proton [cytosol] + hydrogenphosphate [cytosol]

152. L-leucine diffusion extracellular to periplasm
   L-leucine [extracellular space] <-> L-leucine [periplasm]

153. L-leucine reversible transport via proton symport, periplasmatic
   proton [periplasm] + L-leucine [periplasm] <-> proton [cytosol] + L-leucine [cytosol]

154. Maltose diffusion extracellular to periplasm
   Maltose [extracellular space] <-> Maltose [periplasm]

155. maltose transport via ABC system, periplasmatic, EC 3.6.3.19
   ATP [cytosol] + Water [cytosol] + Maltose [periplasm] -> ADP [cytosol] + proton [cytosol] + Maltose [cytosol] + hydrogenphosphate [cytosol]

156. maltose transport via PEP:Pyr PTS, periplasmatic
   Maltose [periplasm] + Phosphoenolpyruvate [cytosol] -> Maltose 6-phosphate [cytosol] + Pyruvate [cytosol]

157. mannotriose (beta-1,4) diffusion extracellular to periplasm
   mannotriose (beta-1,4) [extracellular space] <-> mannotriose (beta-1,4) [periplasm]

158. mannotriose transport via ABC transporter, periplasmatic
   ATP [cytosol] + Water [cytosol] + mannotriose (beta-1,4) [periplasm] -> ADP [cytosol] + proton [cytosol] + mannotriose (beta-1,4) [cytosol] + hydrogenphosphate [cytosol]

159. D-Mannose diffusion extracellular to periplasm
   D-Mannose [extracellular space] <-> D-Mannose [periplasm]

160. mannose transport via ABC transporter, periplasmatic
   ATP [cytosol] + Water [cytosol] + D-Mannose [periplasm] -> ADP [cytosol] + proton [cytosol] + D-Mannose [cytosol] + hydrogenphosphate [cytosol]

161. D-mannose transport via PEP:Pyr PTS, periplasmatic
   D-Mannose [periplasm] + Phosphoenolpyruvate [cytosol] -> D-Mannose 6-phosphate [cytosol] + Pyruvate [cytosol]

162. L-methionyl-L-alanine diffusion extracellular to periplasm
   L-methionyl-L-alanine [extracellular space] <-> L-methionyl-L-alanine [periplasm]

163. L-methionyl-L-alanine transport via ABC system, periplasmatic
   ATP [cytosol] + Water [cytosol] + L-methionyl-L-alanine [periplasm] -> ADP [cytosol] + proton [cytosol] + L-methionyl-L-alanine [cytosol] + hydrogenphosphate [cytosol]

164. L-methionine-R-sulfoxide diffusion extracellular to periplasm
   L-methionine-R-sulfoxide [extracellular space] <-> L-methionine-R-sulfoxide [periplasm]

165. L-methionine R-oxide transport via ABC system, periplasmatic
   ATP [cytosol] + Water [cytosol] + L-methionine-R-sulfoxide [periplasm] -> ADP [cytosol] + proton [cytosol] + L-methionine-R-sulfoxide [cytosol] + hydrogenphosphate [cytosol]

166. L-Methionine Sulfoxide diffusion extracellular to periplasm
   L-Methionine Sulfoxide [extracellular space] <-> L-Methionine Sulfoxide [periplasm]

167. L-methionine S-oxide transport via ABC system, periplasmatic
   ATP [cytosol] + Water [cytosol] + L-Methionine Sulfoxide [periplasm] -> ADP [cytosol] + proton [cytosol] + L-Methionine Sulfoxide [cytosol] + hydrogenphosphate [cytosol]

168. D-Methionine diffusion extracellular to periplasm
   D-Methionine [extracellular space] <-> D-Methionine [periplasm]

169. D-methionine transport via ABC system, periplasmatic
   ATP [cytosol] + Water [cytosol] + D-Methionine [periplasm] -> ADP [cytosol] + proton [cytosol] + D-Methionine [cytosol] + hydrogenphosphate [cytosol]

170. L-methionine diffusion extracellular to periplasm
   L-methionine [extracellular space] <-> L-methionine [periplasm]

171. L-methionine transport via ABC system, periplasmatic
   ATP [cytosol] + Water [cytosol] + L-methionine [periplasm] -> ADP [cytosol] + proton [cytosol] + L-methionine [cytosol] + hydrogenphosphate [cytosol]

172. magnesium diffusion extracellular to periplasm
   magnesium [extracellular space] <-> magnesium [periplasm]

173. magnesium transport via ABC system, periplasmatic
   ATP [cytosol] + Water [cytosol] + magnesium [periplasm] -> ADP [cytosol] + proton [cytosol] + magnesium [cytosol] + hydrogenphosphate [cytosol]

174. Mn2+ diffusion extracellular to periplasm
   Mn2+ [extracellular space] <-> Mn2+ [periplasm]

175. manganese transport in via proton symport, periplasmatic
   proton [periplasm] + Mn2+ [periplasm] -> proton [cytosol] + Mn2+ [cytosol]

176. D-Mannitol diffusion extracellular to periplasm
   D-Mannitol [extracellular space] <-> D-Mannitol [periplasm]

177. mannitol transport via PEP:Pyr PTS, periplasmatic
   D-Mannitol [periplasm] + Phosphoenolpyruvate [cytosol] -> D-Mannitol 1-phosphate [cytosol] + Pyruvate [cytosol]

178. 3-(n-Morpholino)Propanesulfonic Acid diffusion extracellular to periplasm
   3-(n-Morpholino)Propanesulfonic Acid [extracellular space] <-> 3-(n-Morpholino)Propanesulfonic Acid [periplasm]

179. MOPS transport via ABC system, periplasmatic
   ATP [cytosol] + Water [cytosol] + 3-(n-Morpholino)Propanesulfonic Acid [periplasm] -> ADP [cytosol] + proton [cytosol] + 3-(n-Morpholino)Propanesulfonic Acid [cytosol] + hydrogenphosphate [cytosol]

180. Menaquinone 7 diffusion extracellular to periplasm
   Menaquinone 7 [extracellular space] <-> Menaquinone 7 [periplasm]

181. Menaquinone secretion (menaquinone 7), periplasmatic
   Menaquinone 7 [periplasm] -> Menaquinone 7 [cytosol]

182. methanesulfonate diffusion extracellular to periplasm
   methanesulfonate [extracellular space] <-> methanesulfonate [periplasm]

183. methanesulfonate transport via ABC system (periplasm), periplasmatic
   ATP [cytosol] + Water [cytosol] + methanesulfonate [periplasm] -> ADP [cytosol] + proton [cytosol] + methanesulfonate [cytosol] + hydrogenphosphate [cytosol]

184. Sodium diffusion extracellular to periplasm
   Sodium [extracellular space] <-> Sodium [periplasm]

185. Nicotinic acid transport by proton symport reversible, periplasmatic
   proton [cytosol] + Nicotinate [cytosol] <-> proton [periplasm] + Nicotinate [periplasm]

186. Nicotinate diffusion extracellular to periplasm
   Nicotinate [extracellular space] <-> Nicotinate [periplasm]

187. Sodium Proton Antiporter (H:Na Is 1:1), periplasmatic
   proton [periplasm] + Sodium [cytosol] <-> proton [cytosol] + Sodium [periplasm]

188. Transport of Ammonium ion, periplasmatic
   Ammonium [periplasm] <-> Ammonium [cytosol]

189. Ammonium diffusion extracellular to periplasm
   Ammonium [extracellular space] <-> Ammonium [periplasm]

190. Nitrite diffusion extracellular to periplasm
   Nitrite [extracellular space] <-> Nitrite [periplasm]

191. nitrite transport in via proton symport, reversible, periplasmatic
   proton [periplasm] + Nitrite [periplasm] <-> proton [cytosol] + Nitrite [cytosol]

192. O2 transport in via diffusion, periplasmatic
   O2 [periplasm] -> O2 [cytosol]

193. O2 diffusion extracellular to periplasm
   O2 [extracellular space] <-> O2 [periplasm]

194. octadecanoate (n-C18:0) diffusion extracellular to periplasm
   octadecanoate (n-C18:0) [extracellular space] <-> octadecanoate (n-C18:0) [periplasm]

195. Octadecanoate transport via proton symport, periplasmatic
   proton [periplasm] + octadecanoate (n-C18:0) [periplasm] -> proton [cytosol] + octadecanoate (n-C18:0) [cytosol]

196. Lead diffusion extracellular to periplasm
   Lead [extracellular space] <-> Lead [periplasm]

197. Lead (Pb+2) ABC transporter, periplasmatic
   ATP [cytosol] + Water [cytosol] + Lead [cytosol] -> ADP [cytosol] + proton [cytosol] + Lead [periplasm] + hydrogenphosphate [cytosol]

198. Protoheme diffusion extracellular to periplasm
   Protoheme [extracellular space] <-> Protoheme [periplasm]

199. Heme transport via ABC system, periplasmatic
   ATP [cytosol] + Water [cytosol] + Protoheme [periplasm] -> ADP [cytosol] + proton [cytosol] + Protoheme [cytosol] + hydrogenphosphate [cytosol]

200. L-phenylalanine diffusion extracellular to periplasm
   L-phenylalanine [extracellular space] <-> L-phenylalanine [periplasm]

201. L-phenylalanine reversible transport via proton symport, periplasmatic
   proton [periplasm] + L-phenylalanine [periplasm] <-> proton [cytosol] + L-phenylalanine [cytosol]

202. phosphate transport via ABC system, periplasmatic
   ATP [cytosol] + Water [cytosol] + hydrogenphosphate [periplasm] -> ADP [cytosol] + proton [cytosol] + 2 hydrogenphosphate [cytosol]

203. PIt7ir, periplasmatic
   3 Sodium [periplasm] + hydrogenphosphate [periplasm] -> 3 Sodium [cytosol] + hydrogenphosphate [cytosol]

204. hydrogenphosphate diffusion extracellular to periplasm
   hydrogenphosphate [extracellular space] <-> hydrogenphosphate [periplasm]

205. (R)-Pantothenate diffusion extracellular to periplasm
   (R)-Pantothenate [extracellular space] <-> (R)-Pantothenate [periplasm]

206. Pantothenate transport via ECF transporter, periplasmatic
   ATP [cytosol] + Water [cytosol] + (R)-Pantothenate [periplasm] -> ADP [cytosol] + proton [cytosol] + hydrogenphosphate [cytosol] + (R)-Pantothenate [cytosol]

207. L-proline diffusion extracellular to periplasm
   L-proline [extracellular space] <-> L-proline [periplasm]

208. L-proline transport via ABC system, periplasmatic
   ATP [cytosol] + Water [cytosol] + L-proline [periplasm] -> ADP [cytosol] + proton [cytosol] + hydrogenphosphate [cytosol] + L-proline [cytosol]

209. Putrescine diffusion extracellular to periplasm
   Putrescine [extracellular space] <-> Putrescine [periplasm]

210. Putrescine-ABC transport, periplasmatic, EC 3.6.3.31
   ATP [cytosol] + Water [cytosol] + Putrescine [periplasm] -> ADP [cytosol] + proton [cytosol] + hydrogenphosphate [cytosol] + Putrescine [cytosol]

211. Riboflavin diffusion extracellular to periplasm
   Riboflavin [extracellular space] <-> Riboflavin [periplasm]

212. riboflavin transport in via proton symport reversible, periplasmatic
   proton [periplasm] + Riboflavin [periplasm] <-> proton [cytosol] + Riboflavin [cytosol]

213. D-ribose diffusion extracellular to periplasm
   D-ribose [extracellular space] <-> D-ribose [periplasm]

214. D-ribose transport via ABC system, periplasmatic, EC 3.6.3.17
   ATP [cytosol] + Water [cytosol] + D-ribose [periplasm] -> ADP [cytosol] + proton [cytosol] + hydrogenphosphate [cytosol] + D-ribose [cytosol]

215. D-ribose transport out via ABC system, periplasmatic
   ATP [cytosol] + Water [cytosol] + D-ribose [cytosol] -> ADP [cytosol] + proton [cytosol] + hydrogenphosphate [cytosol] + D-ribose [periplasm]

216. Salicin diffusion extracellular to periplasm
   Salicin [extracellular space] <-> Salicin [periplasm]

217. salicin transport via PEP:Pyr PTS, periplasmatic
   Phosphoenolpyruvate [cytosol] + Salicin [periplasm] -> Pyruvate [cytosol] + Salicin 6-phosphate [cytosol]

218. D-glucitol diffusion extracellular to periplasm
   D-glucitol [extracellular space] <-> D-glucitol [periplasm]

219. D sorbitol transport via PEPPyr PTS, periplasmatic
   Phosphoenolpyruvate [cytosol] + D-glucitol [periplasm] -> Pyruvate [cytosol] + D-Sorbitol 6-phosphate [cytosol]

220. Siroheme diffusion extracellular to periplasm
   Siroheme [extracellular space] <-> Siroheme [periplasm]

221. Siroheme transport via ABC system, periplasmatic
   ATP [cytosol] + Water [cytosol] + Siroheme [periplasm] -> ADP [cytosol] + proton [cytosol] + hydrogenphosphate [cytosol] + Siroheme [cytosol]

222. sulfate diffusion extracellular to periplasm
   sulfate [extracellular space] <-> sulfate [periplasm]

223. sulfate transport in via proton symport, periplasmatic
   proton [periplasm] + sulfate [periplasm] <-> proton [cytosol] + sulfate [cytosol]

224. Spermidine diffusion extracellular to periplasm
   Spermidine [extracellular space] <-> Spermidine [periplasm]

225. spermidine transport via ABC system, periplasmatic, EC 3.6.3.31
   ATP [cytosol] + Water [cytosol] + Spermidine [periplasm] -> ADP [cytosol] + proton [cytosol] + hydrogenphosphate [cytosol] + Spermidine [cytosol]

226. Succinate diffusion extracellular to periplasm
   Succinate [extracellular space] <-> Succinate [periplasm]

227. succinate transport via proton symport, periplasmatic
   proton [periplasm] + Succinate [periplasm] <-> proton [cytosol] + Succinate [cytosol]

228. Sucrose diffusion extracellular to periplasm
   Sucrose [extracellular space] <-> Sucrose [periplasm]

229. sucrose transport via PEP:Pyr PTS, periplasmatic
   Phosphoenolpyruvate [cytosol] + Sucrose [periplasm] -> Pyruvate [cytosol] + Sucrose 6-phosphate [cytosol]

230. sulfoacetate diffusion extracellular to periplasm
   sulfoacetate [extracellular space] <-> sulfoacetate [periplasm]

231. sulfoacetate transport via ABC system, periplasmatic
   ATP [cytosol] + Water [cytosol] + sulfoacetate [periplasm] -> ADP [cytosol] + proton [cytosol] + hydrogenphosphate [cytosol] + sulfoacetate [cytosol]

232. Taurine diffusion extracellular to periplasm
   Taurine [extracellular space] <-> Taurine [periplasm]

233. taurine transport via ABC system, periplasmatic, EC 3.6.3.36
   ATP [cytosol] + Water [cytosol] + Taurine [periplasm] -> ADP [cytosol] + proton [cytosol] + hydrogenphosphate [cytosol] + Taurine [cytosol]

234. Thiamin diffusion extracellular to periplasm
   Thiamin [extracellular space] <-> Thiamin [periplasm]

235. thiamine transport via ABC system, periplasmatic
   ATP [cytosol] + Water [cytosol] + Thiamin [periplasm] -> ADP [cytosol] + proton [cytosol] + hydrogenphosphate [cytosol] + Thiamin [cytosol]

236. Thiamine Transport in via Proton Antiport, periplasmatic
   proton [cytosol] + Thiamin [periplasm] <-> proton [periplasm] + Thiamin [cytosol]

237. Trehalose diffusion extracellular to periplasm
   Trehalose [extracellular space] <-> Trehalose [periplasm]

238. trehalose transport via PEP:Pyr PTS, periplasmatic, EC 2.7.1.69
   Phosphoenolpyruvate [cytosol] + Trehalose [periplasm] -> Pyruvate [cytosol] + alpha,alpha-Trehalose 6-phosphate [cytosol]

239. tetradecanoate (n-C14:0) diffusion extracellular to periplasm
   tetradecanoate (n-C14:0) [extracellular space] <-> tetradecanoate (n-C14:0) [periplasm]

240. Tetradecanoate transport via proton symport, periplasmatic
   proton [periplasm] + tetradecanoate (n-C14:0) [periplasm] -> proton [cytosol] + tetradecanoate (n-C14:0) [cytosol]

241. L-tyrosine diffusion extracellular to periplasm
   L-tyrosine [extracellular space] <-> L-tyrosine [periplasm]

242. L-tyrosine reversible transport via proton symport, periplasmatic
   proton [periplasm] + L-tyrosine [periplasm] <-> proton [cytosol] + L-tyrosine [cytosol]

243. uracil diffusion extracellular to periplasm
   uracil [extracellular space] <-> uracil [periplasm]

244. uracil transport in via proton symport, periplasmatic
   proton [periplasm] + uracil [periplasm] -> proton [cytosol] + uracil [cytosol]

245. L-valine diffusion extracellular to periplasm
   L-valine [extracellular space] <-> L-valine [periplasm]

246. L-valine reversible transport via proton symport, periplasmatic
   proton [periplasm] + L-valine [periplasm] <-> proton [cytosol] + L-valine [cytosol]

247. Xanthine diffusion extracellular to periplasm
   Xanthine [extracellular space] <-> Xanthine [periplasm]

248. xanthine transport in via proton symport, periplasmatic
   proton [periplasm] + Xanthine [periplasm] -> proton [cytosol] + Xanthine [cytosol]

249. Zinc diffusion extracellular to periplasm
   Zinc [extracellular space] <-> Zinc [periplasm]

250. zinc transport via ABC system, periplasmatic, EC 3.6.3.5
   ATP [cytosol] + Water [cytosol] + Zinc [periplasm] -> ADP [cytosol] + proton [cytosol] + hydrogenphosphate [cytosol] + Zinc [cytosol]